Menaquinone biosynthesis in Nocardiopsis sinuspersici

Class: Quinol/quinone metabolism. Proteins placed by automatic annotation (unreviewed entries).

Sub-pathway: menaquinol from 1,4-dihydroxy-2-naphthoate
Step 1 of 2: 1,4-dihydroxy-2-naphthoate polyprenyltransferase (EC 2.5.1.74). Genes: menA (NOSIN_03175, A0A1V3BX04)
  an all-trans-polyprenyl diphosphate + 1,4-dihydroxy-2-naphthoate + H(+) = a 2-demethylmenaquinol + CO2 + diphosphate [RHEA:26478]
Step 2 of 2: demethylmenaquinone methyltransferase (EC 2.1.1.163). Genes: menG (NOSIN_24780, A0A1V3C830)
  a 2-demethylmenaquinol + S-adenosyl-L-methionine = a menaquinol + S-adenosyl-L-homocysteine + H(+) [RHEA:42640]

Not placed at a step:
Member: o-succinylbenzoate synthase (EC 4.2.1.113). Genes: menC (NOSIN_10590, A0A1V3C055)
  (1R,6R)-6-hydroxy-2-succinyl-cyclohexa-2,4-diene-1-carboxylate = 2-succinylbenzoate + H2O [RHEA:10196]
Member: 2-succinyl-5-enolpyruvyl-6-hydroxy-3-cyclohexene-1-carboxylic-acid synthase (EC 2.2.1.9). Genes: menD (NOSIN_10585, A0A1V3C124)
  isochorismate + 2-oxoglutarate + H(+) = 5-enolpyruvoyl-6-hydroxy-2-succinyl-cyclohex-3-ene-1-carboxylate + CO2 [RHEA:25593]
Member: 1,4-dihydroxy-2-naphthoyl-CoA synthase (EC 4.1.3.36). Genes: menB (NOSIN_10595, A0A1V3C0I4)
  2-succinylbenzoyl-CoA + H(+) = 1,4-dihydroxy-2-naphthoyl-CoA + H2O [RHEA:26562]
Other members. Genes: NOSIN_06145 (A0A1V3BZ78)
